AGORA2 Streptococcus anginosus F0211, a genome-scale metabolic model of Streptococcus anginosus F0211: subsystems with one or two reactions

Chlorocyclohexane and chlorobenzene degradation
1. 2-chloro-2,5-dihydro-5-oxofuran-2-acetate lyase (decyclizing) (2CLDHOFAL)
   2-Chloro-cis,cis-muconate + H+ <=> Hydrochloric Acid + trans-4-Carboxymethylenebut-2-en-4-olide  (cytosol)
   Genes: WP_037582686.1
2. (2R)-2-chloro-2,5-dihydro-5-oxofuran-2-acetate lyase (ring-opening) (2RCDHOFAL)
   2-Chloro-2,5-dihydro-5-oxofuran-2-acetate <=> 3-Chloro-cis,cis-muconate + H+  (cytosol)
   Genes: WP_037582686.1

Benzoate degradation
1. 4-oxalocrotonate tautomerase (2HMCOXT), EC 5.3.2.6
   2-Hydroxymuconate <=> 4-Oxalocrotonate  (cytosol)
   Genes: WP_003029732.1 or HMPREF0813_RS08070
2. 4-carboxymuconolactone decarboxylase (CMLDC), EC 4.1.1.44
   2-Carboxy-2,5-dihydro-5-oxofuran-2-acetate + H+ => 5-Oxo-4,5-dihydrofuran-2-acetate + CO2  (cytosol)
   Genes: HMPREF0813_RS02280 or HMPREF0813_RS02285

Carbon fixation pathways in prokaryotes
1. 3-Hydroxypropionyl-CoA hydro-lyase (3HPCOAHL)
   3-hydroxypropanoyl-CoA(4-) <=> H2O + acryloyl-CoA(4-)  (cytosol)
   Genes: WP_003043475.1

Aminobenzoate degradation
1. 4-Nitrophenyl phosphate phosphohydrolase (4NTPPH2), EC 3.1.3.1, 3.1.3.2, 3.1.3.41
   4-nitrophenyl phosphate(2-) + H2O => H+ + phosphate + 4-Hydroxynitrobenzene, p-Nitrophenol  (cytosol)
   Genes: WP_037582657.1

Plant polysaccharide degradation
1. UDP-apiose:apigenin 7-O-beta-D-glucoside 2-O-beta-D-apiofuranosyltransferase (ABGAFT)
   Apigenin 7-O-beta-D-glucoside + UDP-apiose <=> Apigenin 7-O-[beta-D-apiosyl-(1->2)-beta-D-glucoside] + H+ + UDP  (cytosol)
   Genes: HMPREF0813_RS07295

Steroid metabolism
1. Acetyl-CoA:cortisol O-acetyltransferase (ACCOACORAT)
   Acetyl-CoA + cortisol <=> CoA + Hydrocortisone acetate  (cytosol)
   Genes: WP_004224199.1

Biotin metabolism
1. biotin-carboxyl-carrier-protein:carbon-dioxide ligase (ADP-forming) (BTNCLi)
   Holocarboxylase (biotin covalent bound to Lys residue of apoC) + ATP + Bicarbonate => ADP + Carboxybiotin-carboxyl-carrier protein + H+ + phosphate  (cytosol)
   Genes: (unknown gene and HMPREF0813_RS01900 and HMPREF0813_RS04335 and HMPREF0813_RS04325) or WP_003027964.1

Atrazine degradation
1. biuret amidohydrolase (BUAMDH)
   Biuret + H2O <=> Allophanate + Ammonium  (cytosol)
   Genes: WP_003039413.1 or WP_037582532.1 or HMPREF0813_RS00095 or HMPREF0813_RS05040
2. Biuret amidohydrolase (BURTADH)
   Biuret + H2O + H+ <=> CO2 + Ammonium + Urea  (cytosol)
   Genes: WP_037582532.1 or WP_003039413.1 or HMPREF0813_RS00095 or HMPREF0813_RS05040

Toluene degradation
1. 4-Carboxymethyl-4-methylbut-2-en-1,4-olide methylmutase (CMMBMM)
   4-Methylmuconolactone <=> 3-Methylmuconolactone  (cytosol)
   Genes: WP_022525246.1

Heme synthesis
1. Coproporphyrinogen Oxidase (O2 Required) (CPPPGO), EC 1.3.3.3
   Coproporphyrinogen III + 2 H+ + O2 => 2 CO2 + 2 H2O + Protoporphyrinogen IX  (cytosol)
   Genes: HMPREF0813_RS02200

tRNA Charging
1. Glutamyl-tRNA synthetase (GLUTRS), EC 6.1.1.17
   ATP + L-glutamate + tRNA (Glu) => AMP + L-Glutamyl-tRNA(Glu) + Diphosphate  (cytosol)
   Genes: HMPREF0813_RS07115

Geraniol degradation
1. geranial:NAD+ oxidoreductase (GRNLOR)
   H2O + NAD+ + trans-Citral <=> Geranic acid + 2 H+ + NADH  (cytosol)
   Genes: HMPREF0813_RS06895 or WP_003029369.1
2. 3-hydroxy-3-(4-methylpent-3-en-1-yl)glutaryl-CoA acetate-lyase (HMPGCOAAL)
   3-Hydroxy-3-(4-methylpent-3-en-1-yl)glutaryl-CoA <=> 7-Methyl-3-oxo-6-octenoyl-CoA + Acetate  (cytosol)
   Genes: HMPREF0813_RS04465 or WP_003028564.1

Terpenoid backbone biosynthesis
1. all-trans-Heptaprenyltransferase (HETT), EC 2.5.1.90
   all-trans-Heptaprenyl diphosphate + Isopentenyl diphosphate => all-trans-Octaprenyl diphosphate + Diphosphate  (cytosol)
2. dimethylallyl-diphosphate:leachianone-G 2-dimethylallyltransferase (LCNGDMAT)
   Dimethylallyl diphosphate + Leachianone G <=> Diphosphate + Sophoraflavanone G  (cytosol)
   Genes: HMPREF0813_RS06600

Glycosphingolipid metabolism
1. Beta-Galactosidase (HMR_0819), EC 3.2.1.23
   gibberellin A1(1-) + H2O => GA2 + D-Galactose  (cytosol)
   Genes: WP_037582571.1 or HMPREF0813_RS02010

Bile acid synthesis
1. Propanoyl Coenzyme A C-Acyltransferase cytosolic (HMR_1710c)
   3a,7a-Dihydroxy-5b-24-oxocholestanoyl-CoA + CoA => chenodeoxycholoyl coenzyme a + Propanoyl-CoA  (cytosol)
   Genes: WP_003029678.1
2. Alcohol Dehydrogenase Bile Acid Biosynthesis (r0739)
   NAD+ + 5beta-cholestane-3alpha,7alpha,26-triol <=> H+ + NADH + 3alpha,7alpha-dihydroxy-5beta-cholestan-26-al  (cytosol)
   Genes: HMPREF0813_RS07465 or HMPREF0813_RS05330 or HMPREF0813_RS04425

Biosynthesis of siderophore group nonribosomal peptides
1. isochorismatase (ICHORT), EC 3.3.2.1
   H2O + Isochorismate => 2,3-Dihydro-2,3-dihydroxybenzoate + Pyruvate  (cytosol)
   Genes: HMPREF0813_RS05565 or WP_003028840.1 or WP_003028804.1

Histone phosphorylation
1. [Protein]-L-serine epimerase (LSERE)
   Protein serine <=> [Protein]-D-serine  (cytosol)
   Genes: WP_003029963.1 or HMPREF0813_RS08735
2. ATP:protein-L-histidine N(pi)-phosphotransferase (PHPT)
   ATP + Protein histidine => ADP + H+ + Protein N-pros-phosphohistidine  (cytosol)
   Genes: WP_003028479.1 or HMPREF0813_RS03895

Limonene and pinene degradation
1. cis-2-Methyl-5-isopropylhexa-2,5-dienal dehydrogenase (MIPHDDH)
   cis-2-Methyl-5-isopropylhexa-2,5-dienal + H2O + NAD+ <=> cis-2-Methyl-5-isopropylhexa-2,5-dienoic acid + 2 H+ + NADH  (cytosol)
   Genes: HMPREF0813_RS06895 or WP_003029369.1
2. trans-2-Methyl-5-isopropylhexa-2,5-dienal dehydrogenase (TMIPHDH)
   H2O + NAD+ + trans-2-Methyl-5-isopropylhexa-2,5-dienal <=> 2 H+ + NADH + trans-2-Methyl-5-isopropylhexa-2,5-dienoic acid  (cytosol)
   Genes: HMPREF0813_RS06895 or WP_003029369.1

C5-branched dibasic acid metabolism
1. methyloxaloacetate carboxy-lyase (2-oxobutanoate-forming) (MOACL)
   2-Oxobutanoate + CO2 <=> H+ + Methyloxaloacetate  (cytosol)
   Genes: HMPREF0813_RS07005 or WP_003029416.1

Primary amine metabolism
1. N-Methyl-2-oxoglutaramate methylamidohydrolase (MOGMAH)
   H2O + N-Methyl-2-oxoglutaramate <=> 2-Oxoglutarate + methylammonium  (cytosol)
   Genes: WP_003030081.1 or WP_003028745.1

Cyanoamino acid metabolism
1. (Z)-phenylacetaldehyde-oxime hydro-lyase (PACALDOHL)
   (Z)-Phenylacetaldehyde oxime <=> Benzyl cyanide + H2O  (cytosol)
   Genes: WP_003027390.1 or HMPREF0813_RS00020

Oxidative phosphorylation
1. Inorganic Diphosphatase (PPA), EC 3.6.1.1
   H2O + Diphosphate => H+ + 2 phosphate  (cytosol)
   Genes: (HMPREF0813_RS03255 or WP_003028342.1) or (HMPREF0813_RS02310 or WP_003028014.1)

Lipoate metabolism
1. RE1944 (RE1944C), EC 2.3.1.65
   ATP + Lipoate <=> lipoyl-AMP(1-) + Diphosphate  (cytosol)
   Genes: HMPREF0813_RS07990

Selenoamino acid metabolism
1. Se-Adenosylselenohomocysteine Hydrolase (SEAHCYSHYD), EC 3.3.1.1
   H2O + Se-Adenosylselenohomocysteine => Adenosine + Selenohomocysteine  (cytosol)
   Genes: WP_003028804.1 or WP_003028840.1 or HMPREF0813_RS05565

ROS detoxification
1. Superoxide Dismutase (SPODM), EC 1.15.1.1
   2 H+ + 2 superoxide => Hydrogen peroxide + O2  (cytosol)
   Genes: HMPREF0813_RS02805
2. hydrogen peroxide reductase (thioredoxin) (THIORDXi), EC 1.11.1.7
   Hydrogen peroxide + Reduced thioredoxin => 2 H2O + Oxidized thioredoxin  (cytosol)
   Genes: WP_003030135.1 or HMPREF0813_RS04690

Taurine and hypotaurine metabolism
1. Hypotaurine:NAD+ Oxidoreductase (r0381)
   H2O + Hypotaurine + NAD+ <=> H+ + NADH + Taurine  (cytosol)
   Genes: WP_003029237.1
2. L-arginine:taurine amidinotransferase (TAUAT)
   L-arginine + Taurine <=> Ornithine + Taurocyamine  (cytosol)
   Genes: HMPREF0813_RS05850

Others
1. triphosphoribosyl-dephospho-CoA synthase (TPRDPCOAS)
   ATP + Dephospho-CoA + H+ <=> Adenine + 2-(5-triphosphoribosyl)-3-dephospho-CoA  (cytosol)
   Genes: HMPREF0813_RS02245 or upp or HMPREF0813_RS03210
2. Peptide-methionine thioredoxin-disulfide S-oxidoreductase (TRDOXOX)
   H2O + Peptide-L-methionine + Oxidized thioredoxin <=> Peptide-L-methionine (R)-S-oxide + Reduced thioredoxin  (cytosol)
   Genes: HMPREF0813_RS08145 or HMPREF0813_RS04720

CoA catabolism
1. ATP:Pantothenate 4-Phosphotransferase (r0679), EC 2.7.1.33
   N-[(R)-pantothenoyl]-L-cysteinate + ATP <=> N-((R)-4-Phosphopantothenoyl)-L-cysteine + ADP + H+  (cytosol)
   Genes: HMPREF0813_RS07630